Pathway: Protein export - Prauserella marina
KEGG pathway pmad03060
Organism: Prauserella marina (Prokaryotes > Bacteria > Actinomycetota > Prauserella)
Projected from a reference pathway through KEGG orthologs, so not all of it need apply to this organism.
Class: Genetic Information Processing > Folding, sorting and degradation

The protein export is the active transport of proteins from the cytoplasm to the exterior of the cell, or to the periplasmic compartment in Gram-negative bacteria. The sec dependent pathway is the general protein export system that transports newly synthesized proteins into or across the cell membrane. The translocation channel is formed from a conserved trimeric membrane protein complex, called the Sec61/SecY complex. The twin-arginine translocation (Tat) pathway is another protein transport system that transports folded proteins in bacteria, archaea, and chloroplasts. Many Tat systems comprise three functionally different membrane proteins, TatA, TatB, and TatC, but TatA and TatE seem to have overlapping functions, with TatA having by far the more important role.

Genes
* BAY61_02845: preprotein translocase subunit SecY [K03076]
* BAY61_02605: preprotein translocase subunit SecE [K03073]
* BAY61_19780: preprotein translocase subunit SecG [K03075]
* BAY61_20350: protein-export membrane protein SecD [K03072]
* BAY61_20345: protein-export membrane protein SecF [K03074]
* BAY61_20355: preprotein translocase subunit YajC [K03210]
* BAY61_31700: membrane protein insertase YidC [K03217]
* BAY61_04625: accessory Sec system translocase SecA2 [K03070; EC 7.4.2.8]
* BAY61_06915: signal recognition particle protein [K03106; EC 3.6.5.4]
* ffs (BAY61_29470): signal recognition particle sRNA small type [K01983]
* BAY61_06720: signal recognition particle-docking protein FtsY [K03110]
* BAY61_10695: arsenic-transporting ATPase [K01551; EC 7.3.2.7, 7.3.-.-]
* BAY61_16865: preprotein translocase subunit TatA [K03116]
* BAY61_04115: twin arginine-targeting protein translocase TatB [K03117]
* BAY61_16860: twin arginine-targeting protein translocase TatC [K03118]
* BAY61_07000: signal peptidase I [K03100; EC 3.4.21.89]
